# RNA processing > RNA modification > tRNA methylation > TRM8-TRM82 tRNA guanosine-methyltransferase complex

Organism: Vaccinium macrocarpon
Source: MapMan bin assignment (PLAZA 5.0)

RNA processing > RNA modification > tRNA methylation > TRM8-TRM82 tRNA guanosine-methyltransferase complex > component TRM82 (1):
vmacro14910

Identifier: 16.5.7.3
Parent bin: RNA processing > RNA modification > tRNA methylation
Child terms with annotated genes: RNA processing > RNA modification > tRNA methylation > TRM8-TRM82 tRNA guanosine-methyltransferase complex > component TRM82 (1)
